Cyanoamino acid metabolism - Virgibacillus sp. 6R
KEGG pathway vig00460
Organism: Virgibacillus sp. 6R (Prokaryotes > Bacteria > Bacilli > Virgibacillus)
The steps and any description are KEGG's general ones. This genome's genes are matched to them by orthology.
Class: Metabolism > Metabolism of other amino acids

## Reactions
* L-Asparagine => L-Aspartate. L-Asparagine + H2O <=> L-Aspartate + Ammonia (R00485, EC 3.5.1.1). Catalysed by L-asparaginase: BKP57_00295.
* 3-Cyano-L-alanine => gamma-Glutamyl-beta-cyanoalanine. 3-Cyano-L-alanine + L-Glutamate <=> gamma-Glutamyl-beta-cyanoalanine + H2O (R03970, EC 2.3.2.2). Catalysed by gamma-glutamyltranspeptidase / glutathione hydrolase: BKP57_16935.
* 3-Aminopropiononitrile => gamma-Glutamyl-beta-aminopropiononitrile. 3-Aminopropiononitrile + L-Glutamate <=> gamma-Glutamyl-beta-aminopropiononitrile + H2O (R03971, EC 2.3.2.2). Catalysed by gamma-glutamyltranspeptidase / glutathione hydrolase: BKP57_16935.
* Glycine <=> L-Serine. 5,10-Methylenetetrahydrofolate + Glycine + H2O <=> Tetrahydrofolate + L-Serine (R00945, EC 2.1.2.1). Catalysed by glycine hydroxymethyltransferase: BKP57_08295.
